Glyoxylate and dicarboxylate metabolism - Leishmania martiniquensis
KEGG pathway lmat00630
Organism: Leishmania martiniquensis (Eukaryotes > Protists > Euglenozoa > Kinetoplasts)
The steps and any description are KEGG's general ones. This genome's genes are matched to them by orthology.
Class: Metabolism > Carbohydrate metabolism

Propanoyl-CoA metabolism, propanoyl-CoA => succinyl-CoA (module M00741, complete in this genome):
(1) Propanoyl-CoA => (S)-Methylmalonyl-CoA. ATP + Propanoyl-CoA + HCO3- <=> ADP + Orthophosphate + (S)-Methylmalonyl-CoA (R01859, EC 6.4.1.3). Catalysed by propionyl-CoA carboxylase alpha subunit: LSCM1_08142 (92517994); propionyl-CoA carboxylase beta subunit: LSCM1_03061 (92513125).
(2) (S)-Methylmalonyl-CoA => (R)-Methylmalonyl-CoA. (R)-Methylmalonyl-CoA <=> (S)-Methylmalonyl-CoA (R02765, EC 5.1.99.1). Catalysed by methylmalonyl-CoA/ethylmalonyl-CoA epimerase: LSCM1_04005 (92514043).
(3) (R)-Methylmalonyl-CoA <=> Succinyl-CoA (R00833, EC 5.4.99.2). Catalysed by methylmalonyl-CoA mutase: LSCM1_03374 (92513430).

Glyoxylate cycle (module M00012, partly present):
(1) Acetyl-CoA + Oxaloacetate <=> Citrate. Citrate + CoA <=> Acetyl-CoA + H2O + Oxaloacetate (R00351, EC 2.3.3.1). Catalysed by citrate synthase: LSCM1_06715 (92516637), LSCM1_06716 (92516638).
(2) Citrate <=> cis-Aconitate. Citrate <=> cis-Aconitate + H2O (R01325, EC 4.2.1.3). Catalysed by aconitate hydratase: LSCM1_06696 (92516618).
(3) cis-Aconitate <=> Isocitrate. Isocitrate <=> cis-Aconitate + H2O (R01900, EC 4.2.1.3). Catalysed by aconitate hydratase: LSCM1_06696.
(4) Isocitrate => Glyoxylate. Reaction R00479. No gene is listed for this step.
(5) Acetyl-CoA + Glyoxylate => (S)-Malate. Reaction R00472 or R00473 then R10612. No gene is listed for this step.
(6) (S)-Malate <=> Oxaloacetate. (S)-Malate + NAD+ <=> Oxaloacetate + NADH + H+ (R00342, EC 1.1.1.37). Catalysed by malate dehydrogenase: LSCM1_03325 (92513382); malate dehydrogenase: LSCM1_06261 (92516204).

Further reactions:
(2S)-Ethylmalonyl-CoA <=> (2R)-Ethylmalonyl-CoA (R09979, EC 5.1.99.1). Catalysed by methylmalonyl-CoA/ethylmalonyl-CoA epimerase: LSCM1_04005.
Glycine => L-Serine. 5,10-Methylenetetrahydrofolate + Glycine + H2O <=> Tetrahydrofolate + L-Serine (R00945, EC 2.1.2.1). Catalysed by glycine hydroxymethyltransferase: LSCM1_03268 (92513326), LSCM1_04930 (92514924).
Glycine => Ammonia. Glycine + Tetrahydrofolate + NAD+ <=> 5,10-Methylenetetrahydrofolate + Ammonia + CO2 + NADH + H+ (R01221, EC 1.4.1.27). Catalysed by glycine cleavage system P protein (glycine dehydrogenase): LSCM1_04006 (92514044); dihydrolipoyl dehydrogenase: LSCM1_01574 (92511690), LSCM1_01993 (92512100), LSCM1_04471 (92514490); glycine cleavage system T protein (aminomethyltransferase): LSCM1_00409 (92510573); glycine cleavage system H protein: LSCM1_01235 (92511370).
L-Glutamate => L-Glutamine. ATP + L-Glutamate + Ammonia <=> ADP + Orthophosphate + L-Glutamine (R00253, EC 6.3.1.2). Catalysed by glutamine synthetase: LSCM1_07949 (92517809).
D-Glycerate <=> 2-Hydroxy-3-oxopropanoate. D-Glycerate + NAD+ <=> 2-Hydroxy-3-oxopropanoate + NADH + H+ (R01745, EC 1.1.1.60). Catalysed by 2-hydroxy-3-oxopropionate reductase: LSCM1_03633 (92513680).
D-Glycerate <=> 2-Hydroxy-3-oxopropanoate. D-Glycerate + NADP+ <=> 2-Hydroxy-3-oxopropanoate + NADPH + H+ (R01747, EC 1.1.1.60). Catalysed by 2-hydroxy-3-oxopropionate reductase: LSCM1_03633.
Acetate => Acetyl-CoA. ATP + Acetate + CoA <=> AMP + Diphosphate + Acetyl-CoA (R00235, EC 6.2.1.1). Catalysed by acetyl-CoA synthetase: LSCM1_06053 (92515997), LSCM1_06082 (92516026).

Modules complete in this genome:
Propanoyl-CoA metabolism, propanoyl-CoA => succinyl-CoA (M00741)
Glycine cleavage system (M00621)
